Organism: Asparagus officinalis
Source: MapMan bin assignment (PLAZA 5.0)

Genes assigned to this bin (1):
- evm.TU.AsparagusV1_05.3338.V1.1

MapMan bin: Protein biosynthesis > ribosome biogenesis > rRNA biosynthesis > post-transcriptional rRNA modification > methylation > rRNA adenosine dimethylase (DIM1A)
Identifier: 17.1.1.2.1.1
Parent bin: Protein biosynthesis > ribosome biogenesis > rRNA biosynthesis > post-transcriptional rRNA modification > methylation
